Organism: Chlamydomonas reinhardtii
Source: MapMan bin assignment (MapMan 3, JGI v5.5)

Subgroup 1 (27):
CHLRE_01g062172v5, CHLRE_06g264800v5, CHLRE_06g264900v5, CHLRE_06g265400v5, CHLRE_06g266750v5, CHLRE_06g268100v5, CHLRE_06g268250v5, CHLRE_06g273850v5, CHLRE_06g274250v5, CHLRE_06g274750v5, CHLRE_06g275800v5, CHLRE_06g276550v5, CHLRE_06g276900v5, CHLRE_12g504550v5, CHLRE_12g504700v5, CHLRE_12g505600v5, CHLRE_12g506200v5, CHLRE_13g570050v5, CHLRE_13g590750v5, CHLRE_13g591200v5, CHLRE_17g708600v5, CHLRE_17g709150v5, CHLRE_17g710450v5, CHLRE_17g711750v5, CHLRE_17g713450v5,
CHLRE_17g714050v5, CHLRE_17g714550v5

H2A (1):
- CHLRE_06g271376v5 (uncharacterized protein)

MapMan bin: DNA > synthesis/chromatin structure > histone > core > H2B;DNA > synthesis/chromatin structure > histone > core
Parent bin: DNA > synthesis/chromatin structure > histone > core > H2B;DNA > synthesis/chromatin structure > histone
Child terms with annotated genes: DNA > synthesis/chromatin structure > histone > core > H2B;DNA > synthesis/chromatin structure > histone > core > H2A;DNA (27); DNA > synthesis/chromatin structure > histone > core > H2B;DNA > synthesis/chromatin structure > histone > core > H2A (1)
